(R)-pantothenate biosynthesis in Actinomadura soli

Class: Cofactor biosynthesis. Proteins placed by automatic annotation (unreviewed entries).

Sub-pathway: (R)-pantoate from 3-methyl-2-oxobutanoate
Step 1 of 2: 3-methyl-2-oxobutanoate hydroxymethyltransferase (EC 2.1.2.11). Genes: panB (ETD83_07090, A0A5C4JH09)
  (6R)-5,10-methylene-5,6,7,8-tetrahydrofolate + 3-methyl-2-oxobutanoate + H2O = 2-dehydropantoate + (6S)-5,6,7,8-tetrahydrofolate [RHEA:11824]
Step 2 of 2: 2-dehydropantoate 2-reductase (EC 1.1.1.169). Genes: ETD83_07315 (A0A5C4JGZ4), ETD83_00200 (A0A5C4JKY7)
  (R)-pantoate + NADP(+) = 2-dehydropantoate + NADPH + H(+) [RHEA:16233]

Sub-pathway: beta-alanine from L-aspartate
Step 1 of 1: aspartate 1-decarboxylase (EC 4.1.1.11). Genes: panD (ETD83_12195, A0A5C4JDZ4)
  L-aspartate + H(+) = beta-alanine + CO2 [RHEA:19497]

Sub-pathway: (R)-pantothenate from (R)-pantoate and beta-alanine
Step 1 of 1: pantoate--beta-alanine ligase (AMP-forming) (EC 6.3.2.1). Genes: panC (ETD83_11350, A0A5C4JGZ1)
  (R)-pantoate + beta-alanine + ATP = (R)-pantothenate + AMP + diphosphate + H(+) [RHEA:10912]
